MapMan bin: Cell wall organisation > lignin > monolignol biosynthesis > caffeoyl-CoA 3-O-methyltransferase (CCoA-OMT)
Species: Triticum turgidum
Database: MapMan bin assignment (PLAZA 5.0)
Identifier: 21.6.1.4
Parent bin: Cell wall organisation > lignin > monolignol biosynthesis

Genes assigned to this bin (12):
TRITD5Av1G156980, TRITD7Av1G088430, TRITD1Bv1G004310, TRITD7Av1G037730, TRITD7Av1G088270, TRITD7Bv1G010100, TRITD7Bv1G062440, TRITD1Bv1G004290, TRITD7Av1G017650, TRITD4Av1G249360, TRITD7Bv1G062410, TRITD1Bv1G011500
